Formaldehyde degradation in Fusarium venenatum

Class: One-carbon metabolism. Proteins placed by automatic annotation (unreviewed entries).

Sub-pathway: formate from formaldehyde (glutathione route)
Step 1 of 3: S-(hydroxymethyl)glutathione synthase (EC 4.4.1.22). Genes: A0A2L2TU67
  S-(hydroxymethyl)glutathione = glutathione + formaldehyde [RHEA:22488]
